EIF5A hypusination in Schizosaccharomyces octosporus yFS286

Class: Protein modification. Proteins placed by automatic annotation (unreviewed entries).

Member: deoxyhypusine monooxygenase (EC 1.14.99.29). Genes: LIA1 (SOCG_00874, S9Q092)
  [eIF5A protein]-deoxyhypusine + AH2 + O2 = [eIF5A protein]-hypusine + A + H2O [RHEA:14101]
